Flavobacterium_frigidarium_S26_bc22__testmultiplegenomes.RAST.fbamodel (TheMEMOLab/SalmonMicrobialGenomeAtlas_SMGA): Lipopolysaccharide biosynthesis
Organism: Flavobacterium frigidarium
18 reactions and 16 genes.
The model file names no subsystems; reactions are grouped by the subsystem or pathway that their identifiers have in BiGG, VMH, KEGG or MetaCyc, so a group may be only a fragment of its pathway.

1. phosphoenolpyruvate D arabinose 5 phosphate C 1 carboxyvinyltransferase phosphate hydrolysing 2 carboxy 2 oxoethyl forming (rxn02331_c0), EC 2.5.1.55, 4.1.2.16
   H2O + Phosphoenolpyruvate + D-Arabinose5-phosphate => Phosphate + 3-Deoxy-D-manno-octulosonate8-phosphate  (cytosol_0)
   Genes: Flavobacterium_frigidarium_S26_bc22__testmultiplegenomes.RAST.CDS.2830

2. 3-Deoxy-D-manno-octulosonate-8-phosphate 8-phosphohydrolase (rxn02404_c0), EC 3.1.3.45
   H2O + 3-Deoxy-D-manno-octulosonate8-phosphate => Phosphate + KDO  (cytosol_0)
   Genes: Flavobacterium_frigidarium_S26_bc22__testmultiplegenomes.RAST.CDS.3059

3. CTP:3-deoxy-D-manno-octulosonate cytidylyltransferase (rxn02405_c0), EC 2.7.7.38
   CTP + KDO => PPi + H+ + CMP-KDO  (cytosol_0)
   Genes: Flavobacterium_frigidarium_S26_bc22__testmultiplegenomes.RAST.CDS.3305 or Flavobacterium_frigidarium_S26_bc22__testmultiplegenomes.RAST.CDS.3306

4. CMP 3 deoxy D manno oct 2 ulosonate KDO lipid IVA 3 deoxy D manno oct 2 ulosonate transferase (rxn03439_c0), EC 2.4.99.13
   CMP-KDO + KDO-lipid IV(A) <=> CMP + H+ + kdo2-lipid iva  (cytosol_0)
   Genes: Flavobacterium_frigidarium_S26_bc22__testmultiplegenomes.RAST.CDS.2218

5. Endotoxin Synthesis (lauroyl transferase) (rxn06865_c0), EC 2.3.1.-, 2.3.1.241
   kdo2-lipid iva + Dodecanoyl-ACP => Lauroyl-KDO2-lipid IV(A) + ACP  (cytosol_0)
   Genes: Flavobacterium_frigidarium_S26_bc22__testmultiplegenomes.RAST.CDS.305

6. Endotoxin Synthesis (myristoyl transferase) (rxn06848_c0), EC 2.3.1.-
   Myristoyl-ACP + Lauroyl-KDO2-lipid IV(A) => ACP + kdo2-lipid a  (cytosol_0)
   Genes: unknown gene

7. CMP 3 deoxy D manno oct 2 ulosonate lipid IVA 3 deoxy D manno oct 2 ulosonate transferase (rxn03182_c0), EC 2.4.99.12
   CMP-KDO + Lipid IV(A) <=> CMP + H+ + KDO-lipid IV(A)  (cytosol_0)
   Genes: Flavobacterium_frigidarium_S26_bc22__testmultiplegenomes.RAST.CDS.2218

8. 3 Hydroxytetradecanoly acyl carrier protein UDP N acetyl glucosamine 3 O 3 hydroxytetradecanoyltransferase (rxn06729_c0), EC 2.3.1.129
   UDP-N-acetylglucosamine + H+ + HMA => UDP-3-O-(beta-hydroxymyristoyl)-N-acetylglucosamine + ACP  (cytosol_0)
   Genes: Flavobacterium_frigidarium_S26_bc22__testmultiplegenomes.RAST.CDS.63 or (Flavobacterium_frigidarium_S26_bc22__testmultiplegenomes.RAST.CDS.1858 or Flavobacterium_frigidarium_S26_bc22__testmultiplegenomes.RAST.CDS.3246)

9. UDP 3 O 3R 3 hydroxymyristoyl N acetylglucosamine amidohydrolase (rxn03146_c0), EC 3.5.1.108
   H2O + UDP-3-O-(beta-hydroxymyristoyl)-N-acetylglucosamine <=> Acetate + UDP-3-O-(beta-hydroxymyristoyl)-D-glucosamine  (cytosol_0)
   Genes: Flavobacterium_frigidarium_S26_bc22__testmultiplegenomes.RAST.CDS.64

10. 3R 3 hydroxymyristoyl acyl carrier protein UDP 3 O 3R 3 hydroxymyristoyl alpha D glucosamine N acetyltransferase (rxn06723_c0), EC 2.3.1.191
   UDP-3-O-(beta-hydroxymyristoyl)-D-glucosamine + HMA => UDP-2,3-bis(3-hydroxytetradecanoyl)glucosamine + ACP  (cytosol_0)
   Genes: Flavobacterium_frigidarium_S26_bc22__testmultiplegenomes.RAST.CDS.2790 or Flavobacterium_frigidarium_S26_bc22__testmultiplegenomes.RAST.CDS.61 or Flavobacterium_frigidarium_S26_bc22__testmultiplegenomes.RAST.CDS.65

11. UDP 2 3 bis3 hydroxytetradecanoylglucosamine 2 3 bis 3 hydroxytetradecanoyl alpha D glucosaminyl 1 phosphate 2 3 bis3 hydroxytetradecanoyl glucosaminyltransferase (rxn03159_c0), EC 2.4.1.182
   UDP-2,3-bis(3-hydroxytetradecanoyl)glucosamine + Lipid X <=> UDP + Lipid A disaccharide  (cytosol_0)
   Genes: Flavobacterium_frigidarium_S26_bc22__testmultiplegenomes.RAST.CDS.1274

12. ATP 2 3 2 3 tetrakis3 hydroxytetradecanoyl D glucosaminyl beta D 1 6 glucosaminyl alpha phosphate 4 O phosphotransferase (rxn03181_c0), EC 2.7.1.130
   ATP + Lipid A disaccharide => ADP + H+ + Lipid IV(A)  (cytosol_0)
   Genes: Flavobacterium_frigidarium_S26_bc22__testmultiplegenomes.RAST.CDS.984

13. UDP 2 3 bis3R 3 hydroxymyristoyl alpha D glucosamine 2 3 bis3R 3 hydroxymyristoyl beta D glucosaminyl 1 phosphate phosphohydrolase (rxn03130_c0), EC 3.6.1.54
   H2O + UDP-2,3-bis(3-hydroxytetradecanoyl)glucosamine => 2 H+ + UMP + Lipid X  (cytosol_0)
   Genes: Flavobacterium_frigidarium_S26_bc22__testmultiplegenomes.RAST.CDS.1957

14. D glycero beta D manno heptose 7 phosphate aldose ketose isomerase (rxn03917_c0), EC 5.3.1.28
   Sedoheptulose7-phosphate => D-Glycero-D-manno-heptose7-phosphate  (cytosol_0)
   Genes: unknown gene

15. ATP D glycero beta D manno heptose 7 phosphate 1 phosphotransferase (rxn03918_c0), EC 2.7.1.167
   D-Glycero-D-manno-heptose7-phosphate + ATP => D-Glycero-D-manno-heptose1-7-bisphosphate + H+ + ADP  (cytosol_0)
   Genes: unknown gene

16. D glycero beta D manno heptose 1 7 bisphosphate 7 phosphohydrolase (rxn03919_c0), EC 3.1.3.82
   H2O + D-Glycero-D-manno-heptose1-7-bisphosphate => Phosphate + D-Glycero-D-manno-heptose1-phosphate  (cytosol_0)
   Genes: unknown gene

17. ATP D glycero beta D manno heptose 1 phosphate adenylyltransferase (rxn03916_c0), EC 2.7.7.70
   ATP + D-Glycero-D-manno-heptose1-phosphate => ADP-D-glycero-D-manno-heptose + PPi  (cytosol_0)
   Genes: unknown gene

18. ADP-D-glycero-D-manno-heptose 6-epimerase (rxn03511_c0), EC 5.1.3.20
   ADP-D-glycero-D-manno-heptose => ADP-L-glycero-D-manno-heptose  (cytosol_0)
   Genes: unknown gene